Organism: Paraburkholderia atlantica. Proteins placed by automatic annotation (unreviewed entries).

Member: pyrroloquinoline-quinone synthase (EC 1.3.3.11). Genes: pqqC (HDG40_004039, A0A7W8Q8V2)
  6-(2-amino-2-carboxyethyl)-7,8-dioxo-1,2,3,4,7,8-hexahydroquinoline-2,4-dicarboxylate + 3 O2 = pyrroloquinoline quinone + 2 H2O2 + 2 H2O + H(+) [RHEA:10692]
Member: PqqA peptide cyclase (EC 1.21.98.4). Genes: pqqE (HDG40_004041, A0A7W8Q9R2)
  [PQQ precursor protein] + S-adenosyl-L-methionine = E-Y cross-linked-[PQQ precursor protein] + 5'-deoxyadenosine + L-methionine + H(+) [RHEA:56836]
Other members. Genes: HDG40_004040 (D5WEF5), pqqB (HDG40_004038, A0A6I1PQ33), HDG40_002595 (A0A7W8V6B5)

Pathway: pyrroloquinoline quinone biosynthesis (cofactor biosynthesis) in Paraburkholderia atlantica.
